Taurine and hypotaurine metabolism - Prevotella communis
KEGG pathway pcou00430
Organism: Prevotella communis (Prokaryotes > Bacteria > Bacteroidota > Prevotella)
Derived from the reference map by orthology, which does not show that the pathway is active here.
Class: Metabolism > Metabolism of other amino acids

Phosphate acetyltransferase-acetate kinase pathway, acetyl-CoA => acetate (module M00579, complete in this genome)
(1) Acetyl-CoA <=> Acetyl phosphate. Acetyl-CoA + Orthophosphate <=> CoA + Acetyl phosphate (R00230, EC 2.3.1.8). Catalysed by phosphate acetyltransferase: pta (L6468_01640).
(2) Acetyl phosphate <=> Acetate. ATP + Acetate <=> ADP + Acetyl phosphate (R00315, EC 2.7.2.1). Catalysed by acetate kinase: L6468_01645.

Modules complete in this genome
Phosphate acetyltransferase-acetate kinase pathway, acetyl-CoA => acetate (M00579)
